MapMan bin: Cellular respiration > oxidative phosphorylation > ATP synthase complex > peripheral MF1 subcomplex > subunit beta
Species: Quercus lobata
Database: MapMan bin assignment (PLAZA 5.0)
Identifier: 2.4.6.2.2
Parent bin: Cellular respiration > oxidative phosphorylation > ATP synthase complex > peripheral MF1 subcomplex

Genes assigned to this bin (2):
- LOC115965540 (ATP synthase subunit beta, mitochondrial-like)
- LOC115974475 (ATP synthase subunit beta, mitochondrial)
